L-isoleucine biosynthesis in Glaesserella parasuis SH0165

Class: Amino-acid biosynthesis. Proteins placed by automatic annotation (unreviewed entries).

Sub-pathway: 2-oxobutanoate from L-threonine
Step 1 of 1: threonine ammonia-lyase (EC 4.3.1.19). Genes: ilvA (HAPS_1046, B8F5R3)
  L-threonine = 2-oxobutanoate + NH4(+) [RHEA:22108]

Sub-pathway: L-isoleucine from 2-oxobutanoate
Step 1 of 4: acetolactate synthase (EC 2.2.1.6). Genes: ilvH (HAPS_0028, B8F331), ilvI (HAPS_0029, B8F332), ilvG (HAPS_0144, B8F3E0)
  2 pyruvate + H(+) = (2S)-2-acetolactate + CO2 [RHEA:25249]
Step 4 of 4: branched-chain-amino-acid transaminase (EC 2.6.1.42). Genes: ilvE (HAPS_2111, B8F8A5)
  L-leucine + 2-oxoglutarate = 4-methyl-2-oxopentanoate + L-glutamate [RHEA:18321]
  L-isoleucine + 2-oxoglutarate = (S)-3-methyl-2-oxopentanoate + L-glutamate [RHEA:24801]
  L-valine + 2-oxoglutarate = 3-methyl-2-oxobutanoate + L-glutamate [RHEA:24813]
